A KEGG organism pathway
Organism: Thermaerobacter sp. FW80 (Prokaryotes > Bacteria > Clostridia > Thermaerobacter)
Projected from a reference pathway through KEGG orthologs, so not all of it need apply to this organism.

## Reaction sequence 1
(1) Phosphoenolpyruvate + CO2 => Oxaloacetate. Orthophosphate + Oxaloacetate <=> H2O + Phosphoenolpyruvate + CO2 (R00345, EC 4.1.1.31). Catalysed by phosphoenolpyruvate carboxylase: E1B22_00155.
(2) Oxaloacetate <=> (S)-Malate. (S)-Malate + NAD+ <=> Oxaloacetate + NADH + H+ (R00342, EC 1.1.1.37). Catalysed by malate dehydrogenase: mdh (E1B22_09965).

## Further reactions
Pyruvate <=> Acetyl-CoA. 2 Reduced ferredoxin + Acetyl-CoA + CO2 + 2 H+ <=> 2 Oxidized ferredoxin + Pyruvate + CoA (R01196, EC 1.2.7.11). Catalysed by 2-oxoglutarate/2-oxoacid ferredoxin oxidoreductase subunit alpha: E1B22_10435, E1B22_10815, E1B22_11035; 2-oxoglutarate/2-oxoacid ferredoxin oxidoreductase subunit beta: E1B22_10440, E1B22_10810, E1B22_11040.
Pyruvate + Thiamin diphosphate => 2-(alpha-Hydroxyethyl)thiamine diphosphate. Pyruvate + Thiamin diphosphate <=> 2-(alpha-Hydroxyethyl)thiamine diphosphate + CO2 (R00014, EC 1.2.4.1). Catalysed by pyruvate dehydrogenase E1 component subunit beta: E1B22_11875.
2-(alpha-Hydroxyethyl)thiamine diphosphate + Enzyme N6-(lipoyl)lysine <=> [Dihydrolipoyllysine-residue acetyltransferase] S-acetyldihydrolipoyllysine + Thiamin diphosphate (R03270, EC 1.2.4.1). Catalysed by pyruvate dehydrogenase E1 component subunit beta: E1B22_11875.
[Dihydrolipoyllysine-residue acetyltransferase] S-acetyldihydrolipoyllysine <=> Acetyl-CoA + Enzyme N6-(dihydrolipoyl)lysine. Acetyl-CoA + Enzyme N6-(dihydrolipoyl)lysine <=> CoA + [Dihydrolipoyllysine-residue acetyltransferase] S-acetyldihydrolipoyllysine (R02569, EC 2.3.1.12). Catalysed by pyruvate dehydrogenase E2 component (dihydrolipoyllysine-residue acetyltransferase): E1B22_00510, E1B22_11870.
Enzyme N6-(dihydrolipoyl)lysine <=> Enzyme N6-(lipoyl)lysine. Enzyme N6-(dihydrolipoyl)lysine + NAD+ <=> Enzyme N6-(lipoyl)lysine + NADH + H+ (R07618, EC 1.8.1.4). Catalysed by dihydrolipoyl dehydrogenase: E1B22_00500, lpdA (E1B22_11865).
Pyruvate <=> Phosphoenolpyruvate. ATP + Pyruvate + Orthophosphate <=> AMP + Phosphoenolpyruvate + Diphosphate (R00206, EC 2.7.9.1). Catalysed by pyruvate, orthophosphate dikinase: E1B22_02465.
Phosphoenolpyruvate => Pyruvate. ATP + Pyruvate <=> ADP + Phosphoenolpyruvate (R00200, EC 2.7.1.40). Catalysed by pyruvate kinase: pyk (E1B22_05525).
Pyruvate => Acetyl phosphate. Pyruvate + Orthophosphate + Oxygen <=> Acetyl phosphate + Hydrogen peroxide + CO2 (R00207, EC 1.2.3.3). Catalysed by pyruvate oxidase: E1B22_00145.
Acetyl phosphate => Acetate. Acetyl phosphate + H2O <=> Acetate + Orthophosphate (R00317, EC 3.6.1.7). Catalysed by acylphosphatase: E1B22_07675.
Acetate <=> Acetyl-CoA. ATP + Acetate + CoA <=> ADP + Acetyl-CoA + Orthophosphate (R00229, EC 6.2.1.13). Catalysed by acetate---CoA ligase (ADP-forming): E1B22_08180.
Acetate <=> Acetyl adenylate. ATP + Acetate <=> Diphosphate + Acetyl adenylate (R00316, EC 6.2.1.1). Catalysed by acetyl-CoA synthetase: E1B22_00265, acs (E1B22_05850).
Acetyl adenylate <=> Acetyl-CoA. Acetyl adenylate + CoA <=> AMP + Acetyl-CoA (R00236, EC 6.2.1.1). Catalysed by acetyl-CoA synthetase: E1B22_00265, acs.
Acetyl-CoA => Acetoacetyl-CoA. 2 Acetyl-CoA <=> CoA + Acetoacetyl-CoA (R00238, EC 2.3.1.9). Catalysed by acetyl-CoA C-acetyltransferase: E1B22_04975.
Acetyl-CoA => (S)-Malate. (S)-Malate + CoA <=> Acetyl-CoA + H2O + Glyoxylate (R00472, EC 2.3.3.9). Catalysed by malate synthase: E1B22_10580.
(S)-Malate <=> Pyruvate. (S)-Malate + NAD+ <=> Pyruvate + CO2 + NADH + H+ (R00214, EC 1.1.1.38). Catalysed by malate dehydrogenase (oxaloacetate-decarboxylating): E1B22_09960.
Acetyl-CoA => Malonyl-CoA. ATP + Acetyl-CoA + HCO3- <=> ADP + Orthophosphate + Malonyl-CoA (R00742, EC 6.4.1.2). Catalysed by acetyl-CoA carboxylase, biotin carboxylase subunit: accC (E1B22_03060); acetyl-CoA carboxylase biotin carboxyl carrier protein: E1B22_10545.
Acetyl-CoA => alpha-Isopropylmalate. alpha-Isopropylmalate + CoA <=> Acetyl-CoA + 3-Methyl-2-oxobutanoic acid + H2O (R01213, EC 2.3.3.13). Catalysed by 2-isopropylmalate synthase: E1B22_00420.
(R)-Lactate => Pyruvate. (R)-Lactate + 2 Ferricytochrome c <=> Pyruvate + 2 Ferrocytochrome c + 2 H+ (R00197, EC 1.1.2.4). Catalysed by D-lactate dehydrogenase (cytochrome): E1B22_02145, E1B22_10590.
Oxaloacetate <=> Phosphoenolpyruvate. ATP + Oxaloacetate <=> ADP + Phosphoenolpyruvate + CO2 (R00341, EC 4.1.1.49). Catalysed by phosphoenolpyruvate carboxykinase (ATP): pckA (E1B22_01095).
Phosphoenolpyruvate => Pyruvate. Nucleoside triphosphate + Pyruvate <=> NDP + Phosphoenolpyruvate (R02320, EC 2.7.1.40). Catalysed by pyruvate kinase: pyk.
(S)-Malate <=> Fumarate. (S)-Malate <=> Fumarate + H2O (R01082, EC 4.2.1.2). Catalysed by fumarate hydratase, class II: E1B22_11785.
Acetaldehyde <=> Acetate. Acetaldehyde + NAD+ + H2O <=> Acetate + NADH + H+ (R00710, EC 1.2.1.3). Catalysed by aldehyde dehydrogenase (NAD+): E1B22_11150.
Ethanol <=> Acetaldehyde. Ethanol + NAD+ <=> Acetaldehyde + NADH + H+ (R00754, EC 1.1.1.1). Catalysed by alcohol dehydrogenase, propanol-preferring: E1B22_02325.
(R)-S-Lactoylglutathione => (R)-Lactate. (R)-S-Lactoylglutathione + H2O <=> Glutathione + (R)-Lactate (R01736, EC 3.1.2.6). Catalysed by hydroxyacylglutathione hydrolase: E1B22_11825.

## Compounds on the reference map, across all species
Pyruvate; Acetyl-CoA; Acetate; Oxaloacetate; Succinate; Formate; Thiamin diphosphate; Phosphoenolpyruvate; Malonyl-CoA; Acetaldehyde; Fumarate; (S)-Malate; (S)-Lactate; Acetyl phosphate; (R)-Lactate; Acetoacetyl-CoA; (S)-Lactaldehyde; Ethanol; Methylglyoxal; (R)-Lactaldehyde; (R)-2-Hydroxybutane-1,2,4-tricarboxylate; (R)-2-Ethylmalate; alpha-Isopropylmalate; Acetylenedicarboxylate; (R)-S-Lactoylglutathione; 2-Hydroxyethylenedicarboxylate; 2-(alpha-Hydroxyethyl)thiamine diphosphate; Acetyl adenylate; 2-Propylmalate; Enzyme N6-(lipoyl)lysine; Enzyme N6-(dihydrolipoyl)lysine; [Dihydrolipoyllysine-residue acetyltransferase] S-acetyldihydrolipoyllysine

The pathway described above: Pyruvate metabolism - Thermaerobacter sp. FW80
KEGG pathway thef00620
Class: Metabolism > Carbohydrate metabolism

## Modules complete in this genome
CAM (Crassulacean acid metabolism), dark (M00168)

## Related pathways
Glycolysis / Gluconeogenesis; Citrate cycle (TCA cycle); Fatty acid biosynthesis; Alanine, aspartate and glutamate metabolism; Glycine, serine and threonine metabolism; Valine, leucine and isoleucine biosynthesis; Lysine biosynthesis; Glyoxylate and dicarboxylate metabolism; Propanoate metabolism; Butanoate metabolism; Nicotinate and nicotinamide metabolism; Biosynthesis of enediyne antibiotics
